Lipoprotein biosynthesis (signal peptide cleavage) in Ferrovum myxofaciens

Class: Protein modification. Proteins placed by automatic annotation (unreviewed entries).

Other members. Genes: lspA (FEMY_05510, A0A8F3DUF1)
